Oxidative phosphorylation in Acidovorax delafieldii 2AN

Class: Energy metabolism. Proteins placed by automatic annotation (unreviewed entries).

Member: cytochrome-c oxidase (EC 7.1.1.9). Genes: AcdelDRAFT_0405 (C5T0H5), AcdelDRAFT_1660 (C5T430)
  4 Fe(II)-[cytochrome c] + O2 + 8 H(+)(in) = 4 Fe(III)-[cytochrome c] + 2 H2O + 4 H(+)(out) [RHEA:11436]
Other members. Genes: AcdelDRAFT_0402 (C5T0H2), AcdelDRAFT_3496 (C5T9B6)
